S-adenosyl-L-methionine biosynthesis in Micrococcus cohnii

Class: Amino-acid biosynthesis. Proteins placed by automatic annotation (unreviewed entries).

Sub-pathway: S-adenosyl-L-methionine from L-methionine
Step 1 of 1: methionine adenosyltransferase (EC 2.5.1.6). Genes: metK (HDA30_000833, A0A7W7GNE7)
  L-methionine + ATP + H2O = S-adenosyl-L-methionine + phosphate + diphosphate [RHEA:21080]
